# Amino sugar and nucleotide sugar metabolism - Acidiphilium multivorum
KEGG pathway amv00520
Organism: Acidiphilium multivorum (Prokaryotes > Bacteria > Alphaproteobacteria > Acidiphilium)
The steps and any description are KEGG's general ones. This genome's genes are matched to them by orthology.
Only part of this genome's gene assignments is listed here.
Class: Metabolism > Glycan biosynthesis and metabolism

UDP-MurNAc biosynthesis, Fru-6P => UDP-MurNAc (module M00995, complete in this genome):
Step 1: D-Fructose 6-phosphate => D-Glucosamine 6-phosphate. L-Glutamine + D-Fructose 6-phosphate <=> L-Glutamate + D-Glucosamine 6-phosphate (R00768, EC 2.6.1.16). Catalysed by glutamine---fructose-6-phosphate transaminase (isomerizing): glmS (ACMV_25300).
Step 2: D-Glucosamine 6-phosphate <=> alpha-D-Glucosamine 1-phosphate. alpha-D-Glucosamine 1-phosphate <=> D-Glucosamine 6-phosphate (R02060, EC 5.4.2.10). Catalysed by phosphoglucosamine mutase: glmM (ACMV_10960).
Step 3: alpha-D-Glucosamine 1-phosphate => N-Acetyl-alpha-D-glucosamine 1-phosphate. Acetyl-CoA + alpha-D-Glucosamine 1-phosphate <=> CoA + N-Acetyl-alpha-D-glucosamine 1-phosphate (R05332, EC 2.3.1.157). Catalysed by bifunctional UDP-N-acetylglucosamine pyrophosphorylase / glucosamine-1-phosphate N-acetyltransferase: glmU (ACMV_25290).
Step 4: N-Acetyl-alpha-D-glucosamine 1-phosphate => UDP-N-acetyl-alpha-D-glucosamine. UTP + N-Acetyl-alpha-D-glucosamine 1-phosphate <=> Diphosphate + UDP-N-acetyl-alpha-D-glucosamine (R00416, EC 2.7.7.23). Catalysed by bifunctional UDP-N-acetylglucosamine pyrophosphorylase / glucosamine-1-phosphate N-acetyltransferase: glmU.
Step 5: UDP-N-acetyl-alpha-D-glucosamine => UDP-N-acetyl-3-(1-carboxyvinyl)-D-glucosamine. Phosphoenolpyruvate + UDP-N-acetyl-alpha-D-glucosamine <=> UDP-N-acetyl-3-(1-carboxyvinyl)-D-glucosamine + Orthophosphate (R00660, EC 2.5.1.7). Catalysed by UDP-N-acetylglucosamine 1-carboxyvinyltransferase: murA (ACMV_15530).
Step 6: UDP-N-acetyl-3-(1-carboxyvinyl)-D-glucosamine => UDP-N-acetylmuramate. UDP-N-acetylmuramate + NAD+ <=> UDP-N-acetyl-3-(1-carboxyvinyl)-D-glucosamine + NADH + H+ (R03191, EC 1.3.1.98). Catalysed by UDP-N-acetylmuramate dehydrogenase: murB (ACMV_00890). Alternatively: UDP-N-acetylmuramate + NADP+ <=> UDP-N-acetyl-3-(1-carboxyvinyl)-D-glucosamine + NADPH + H+ (R03192, EC 1.3.1.98). Catalysed by UDP-N-acetylmuramate dehydrogenase: murB.

GDP-D-Rha4N biosynthesis, Fru-6P => GDP-D-Rha4N (module M01006, complete in this genome):
Step 1: D-Fructose 6-phosphate <=> D-Mannose 6-phosphate. D-Mannose 6-phosphate <=> D-Fructose 6-phosphate (R00772, EC 5.3.1.8). Catalysed by mannose-1-phosphate guanylyltransferase / mannose-6-phosphate isomerase: ACMV_06220.
Step 2: D-Mannose 6-phosphate <=> D-Mannose 1-phosphate (R01818, EC 5.4.2.8). Catalysed by phosphomannomutase: algC (ACMV_08660).
Step 3: D-Mannose 1-phosphate <=> GDP-mannose. GTP + D-Mannose 1-phosphate <=> Diphosphate + GDP-mannose (R00885, EC 2.7.7.13). Catalysed by mannose-1-phosphate guanylyltransferase / mannose-6-phosphate isomerase: ACMV_06220.
Step 4: GDP-mannose => GDP-4-dehydro-6-deoxy-D-mannose. GDP-mannose <=> GDP-4-dehydro-6-deoxy-D-mannose + H2O (R00888, EC 4.2.1.47). Catalysed by GDPmannose 4,6-dehydratase: gmd (ACMV_05830).
Step 5: GDP-4-dehydro-6-deoxy-D-mannose => GDP-4-amino-4,6-dideoxy-alpha-D-mannose. GDP-4-amino-4,6-dideoxy-alpha-D-mannose + 2-Oxoglutarate <=> GDP-4-dehydro-6-deoxy-D-mannose + L-Glutamate (R10460, EC 2.6.1.102). Catalysed by perosamine synthetase: ACMV_03170, ACMV_03190.

UDP-GlcA/GalA biosynthesis, UDP-Glc => UDP-GlcA => UDP-GalA (module M00999, complete in this genome):
Step 1: UDP-glucose => UDP-glucuronate. UDP-glucose + H2O + 2 NAD+ <=> UDP-glucuronate + 2 NADH + 2 H+ (R00286, EC 1.1.1.22). Catalysed by UDPglucose 6-dehydrogenase: rkpK (ACMV_02350), rkpK (ACMV_13950).
Step 2: UDP-glucuronate <=> UDP-D-galacturonate (R01385, EC 5.1.3.6). Catalysed by UDP-glucuronate 4-epimerase: ACMV_26790.

Further reactions:
* 1,6-Anhydro-N-acetyl-beta-muramate => N-Acetylmuramic acid 6-phosphate. ATP + 1,6-Anhydro-N-acetyl-beta-muramate + H2O <=> ADP + N-Acetylmuramic acid 6-phosphate (R12755, EC 2.7.1.170). Catalysed by anhydro-N-acetylmuramic acid kinase: anmK (ACMV_11440).
* D-Glucose 1-phosphate <=> UDP-glucose. UTP + D-Glucose 1-phosphate <=> Diphosphate + UDP-glucose (R00289, EC 2.7.7.9). Catalysed by UTP--glucose-1-phosphate uridylyltransferase: ACMV_08650.
* UDP-glucose <=> UDP-alpha-D-galactose (R00291, EC 5.1.3.2). Catalysed by UDP-glucose 4-epimerase: galE (ACMV_00240).
* N-Acetyl-D-glucosamine 6-phosphate => D-Glucosamine 6-phosphate. N-Acetyl-D-glucosamine 6-phosphate + H2O <=> D-Glucosamine 6-phosphate + Acetate (R02059, EC 3.5.1.25). Catalysed by N-acetylglucosamine-6-phosphate deacetylase: nagA_murQ (ACMV_14670).
* Chitobiose => N-Acetyl-D-glucosamine. Chitobiose + H2O <=> 2 N-Acetyl-D-glucosamine (R00022, EC 3.2.1.52). Catalysed by beta-N-acetylhexosaminidase: nagZ (ACMV_09360).
* alpha-D-Glucose 6-phosphate <=> beta-D-Fructose 6-phosphate (R02740, EC 5.3.1.9). Catalysed by transaldolase / glucose-6-phosphate isomerase: tal_pgi (ACMV_13170).
* alpha-D-Glucose 6-phosphate <=> D-Fructose 6-phosphate (R13199, EC 5.3.1.9). Catalysed by transaldolase / glucose-6-phosphate isomerase: tal_pgi.
* D-Glucose 1-phosphate <=> ADP-glucose. ATP + D-Glucose 1-phosphate <=> Diphosphate + ADP-glucose (R00948, EC 2.7.7.27). Catalysed by glucose-1-phosphate adenylyltransferase: glgC (ACMV_01560).
* D-Glucose 1-phosphate <=> CDP-glucose. CTP + D-Glucose 1-phosphate <=> Diphosphate + CDP-glucose (R00956, EC 2.7.7.33). Catalysed by glucose-1-phosphate cytidylyltransferase: ACMV_06660.
* D-Glucose 1-phosphate => dTDP-glucose. dTTP + D-Glucose 1-phosphate <=> Diphosphate + dTDP-glucose (R02328, EC 2.7.7.24). Catalysed by glucose-1-phosphate thymidylyltransferase: rfbA (ACMV_06870), rfbA (ACMV_12560), rfbA (ACMV_P4_00230).

Modules complete in this genome:
* UDP-GlcNAc biosynthesis, prokaryotes, Fru-6P => UDP-GlcNAc (M00909)
* UDP-MurNAc biosynthesis, Fru-6P => UDP-MurNAc (M00995)
* UDP-GlcA/GalA biosynthesis, UDP-Glc => UDP-GlcA => UDP-GalA (M00999)
* GDP-D-Rha4N biosynthesis, Fru-6P => GDP-D-Rha4N (M01006)
* GDP-Man biosynthesis, Fru-6P => GDP-Man (M01000)
